One subsystem of EMBL GEMs Porphyromonas catoniae ATCC 51270, a genome-scale metabolic model of Porphyromonas catoniae ATCC 51270: 13 reactions and 4 genes.
The model file names no subsystems; reactions are grouped by the subsystem or pathway that their identifiers have in BiGG, VMH, KEGG or MetaCyc, so a group may be only a fragment of its pathway.

reaction | equation | compartment | EC | gene rule | PMID
N-Acetylneuraminate pyruvate-lyase | N-Acetyl-D-mannosamine + H2O + Phosphoenolpyruvate -> N-Acetylneuraminate + Phosphate | cytosol | 2.5.1.56 | - | -
Murein D,D-carboxypeptidase (murein5p3p) (periplasm) | H2O + Two linked disacharide pentapeptide and tripeptide murein units (uncrosslinked, middle of chain) -> D-Alanine + Two linked disacharide tetrapeptide and tripeptide murein units (uncrosslinked, middle of chain) | periplasm | 3.4.16.4 | WP_044169007.1 | -
Murein L,D-carboxypeptidase (murein4p3p) (periplasm) | H2O + Two linked disacharide tetrapeptide and tripeptide murein units (uncrosslinked, middle of chain) -> D-Alanine + Two linked disacharide tripeptide murein units (uncrosslinked, middle of chain) | periplasm | 3.4.17.13 | - | -
Murein polymerizing transglycosylase | 2 Undecaprenyl-diphospho-N-acetylmuramoyl-(N-acetylglucosamine)-L-ala-D-glu-meso-2,6-diaminopimeloyl-D-ala-D-ala [cytosol] -> 2 H+ [cytosol] + 2 Undecaprenyl diphosphate [cytosol] + Two linked disacharide pentapeptide murein units (uncrosslinked, middle of chain) [periplasm] | several | - | WP_044168995.1 or WP_052328677.1 | -
Murein crosslinking transpeptidase 1A:(A2pm->D-ala) (periplasm) | Two linked disacharide pentapeptide murein units (uncrosslinked, middle of chain) -> D-Alanine + Two disacharide linked murein units, pentapeptide crosslinked tetrapeptide (A2pm->D-ala) (middle of chain) | periplasm | - | WP_044169149.1 | -
Murein D,D-carboxypeptidase (murein5px4p) (periplasm) | H2O + Two disacharide linked murein units, pentapeptide crosslinked tetrapeptide (A2pm->D-ala) (middle of chain) -> D-Alanine + Two disacharide linked murein units, tetrapeptide corsslinked tetrapeptide (A2pm->D-ala) (middle of chain) | periplasm | 3.4.16.4 | WP_044169007.1 | -
Murein crosslinking transpeptidase 1B:(A2pm->A2pm) (periplasm) | Two linked disacharide pentapeptide murein units (uncrosslinked, middle of chain) -> D-Alanyl-D-alanine + Two disacharide linked murein units, pentapeptide corsslinked tripeptide (A2pm->A2pm) (middle of chain) | periplasm | - | WP_044169149.1 | -
Murein D,D-carboxypeptidase (murein5p5p) (periplasm) | H2O + Two linked disacharide pentapeptide murein units (uncrosslinked, middle of chain) -> D-Alanine + Two linked disacharide pentapeptide and tetrapeptide murein units (uncrosslinked, middle of chain) | periplasm | 3.4.16.4 | WP_044169007.1 | -
Murein D,D-carboxypeptidase (murein5p4p) (periplasm) | H2O + Two linked disacharide pentapeptide and tetrapeptide murein units (uncrosslinked, middle of chain) -> D-Alanine + Two linked disacharide tetrapeptide murein units (uncrosslinked, middle of chain) | periplasm | 3.4.16.4 | WP_044169007.1 | -
Murein L,D-carboxypeptidase (murein4p4p) (periplasm) | H2O + Two linked disacharide tetrapeptide murein units (uncrosslinked, middle of chain) -> D-Alanine + Two linked disacharide tetrapeptide and tripeptide murein units (uncrosslinked, middle of chain) | periplasm | 3.4.17.13 | - | -
Murein polymerizing transglycosylase 2 (three linked units) | Undecaprenyl-diphospho-N-acetylmuramoyl-(N-acetylglucosamine)-L-ala-D-glu-meso-2,6-diaminopimeloyl-D-ala-D-ala [cytosol] + Two linked disacharide pentapeptide murein units (uncrosslinked, middle of chain) [periplasm] -> H+ [cytosol] + Undecaprenyl diphosphate [cytosol] + Three linked disacharide pentapeptide murein units (uncrosslinked, middle of chain) [periplasm] | several | - | - | -
Murein crosslinking transpeptidase 1A:(A2pm->D-ala) (periplasm) | Three linked disacharide pentapeptide murein units (uncrosslinked, middle of chain) -> 2 D-Alanine + Three disacharide linked murein units (pentapeptide crosslinked tetrapeptide (A2pm->D-ala) tetrapeptide corsslinked tetrapeptide (A2pm->D-ala)) (middle of chain) | periplasm | - | WP_044169149.1 | -
Murein D,D-carboxypeptidase (murein5px4px4p) (periplasm) | H2O + Three disacharide linked murein units (pentapeptide crosslinked tetrapeptide (A2pm->D-ala) tetrapeptide corsslinked tetrapeptide (A2pm->D-ala)) (middle of chain) -> D-Alanine + Three disacharide linked murein units (tetrapeptide crosslinked tetrapeptide (A2pm->D-ala) & tetrapeptide corsslinked tetrapeptide (A2pm->D-ala)) (middle of chain) | periplasm | 3.4.16.4 | WP_044169007.1 | -

Genes: WP_044169149.1, WP_044169007.1, WP_044168995.1, WP_052328677.1

Subsystem: Murein Biosynthesis